L-arginine degradation via AST pathway in Photorhabdus temperata J3

Class: Amino-acid degradation. Proteins placed by automatic annotation (unreviewed entries).

Sub-pathway: L-glutamate and succinate from L-arginine
Step 2 of 5: N-succinylarginine dihydrolase (EC 3.5.3.23). Genes: astB (O185_21785, U7QT14)
  N(2)-succinyl-L-arginine + 2 H2O + 2 H(+) = N(2)-succinyl-L-ornithine + 2 NH4(+) + CO2 [RHEA:19533]
Step 4 of 5: succinylglutamate-semialdehyde dehydrogenase (EC 1.2.1.71). Genes: astD (O185_21780, U7QUR5)
  N-succinyl-L-glutamate 5-semialdehyde + NAD(+) + H2O = N-succinyl-L-glutamate + NADH + 2 H(+) [RHEA:10812]
Step 5 of 5: succinylglutamate desuccinylase (EC 3.5.1.96). Genes: astE (O185_21790, U7QSQ2)
  N-succinyl-L-glutamate + H2O = L-glutamate + succinate [RHEA:15169]
